L-valine biosynthesis in Terribacillus aidingensis

Class: Amino-acid biosynthesis. Proteins placed by automatic annotation (unreviewed entries).

Sub-pathway: L-valine from pyruvate
Step 1 of 4: acetolactate synthase (EC 2.2.1.6). Genes: SAMN05421503_2165 (A0A285NWQ7), SAMN05421503_2166 (A0A285NY18)
  2 pyruvate + H(+) = (2S)-2-acetolactate + CO2 [RHEA:25249]
Step 2 of 4: ketol-acid reductoisomerase (NADP(+)) (EC 1.1.1.86); ketol-acid reductoisomerase [NAD(P)(+)] (EC 1.1.1.383). Genes: ilvC (SAMN05421503_2167, A0A285NWT0)
  (2R)-2,3-dihydroxy-3-methylbutanoate + NADP(+) = (2S)-2-acetolactate + NADPH + H(+) [RHEA:22068]
  (2R,3R)-2,3-dihydroxy-3-methylpentanoate + NADP(+) = (S)-2-ethyl-2-hydroxy-3-oxobutanoate + NADPH + H(+) [RHEA:13493]
Step 3 of 4: dihydroxy-acid dehydratase (EC 4.2.1.9). Genes: ilvD (SAMN05421503_2164, A0A285NWR9)
  (2R)-2,3-dihydroxy-3-methylbutanoate = 3-methyl-2-oxobutanoate + H2O [RHEA:24809]
  (2R,3R)-2,3-dihydroxy-3-methylpentanoate = (S)-3-methyl-2-oxopentanoate + H2O [RHEA:27694]
Step 4 of 4: branched-chain-amino-acid transaminase (EC 2.6.1.42). Genes: SAMN05421503_1601 (A0A285NL08)
  L-isoleucine + 2-oxoglutarate = (S)-3-methyl-2-oxopentanoate + L-glutamate [RHEA:24801]
  L-valine + 2-oxoglutarate = 3-methyl-2-oxobutanoate + L-glutamate [RHEA:24813]
  L-leucine + 2-oxoglutarate = 4-methyl-2-oxopentanoate + L-glutamate [RHEA:18321]
